One subsystem of AGORA2 Paraprevotella clara YIT 11840, a genome-scale metabolic model of Paraprevotella clara YIT 11840, version 2.01: 39 reactions and 18 genes.
Reactions are grouped by the subsystem they have in other AGORA2 strains.

reaction | equation | compartment | EC | gene rule | PMID
R07384 | CMP + 2 proton + Plasmenylethanolamine <-> 1-Alkenyl-2-acylglycerol + CDP-ethanolamine(1-) | cytoplasm | - | g.27713.CDS.966 | -
CDP-glycerol polyglycerophosphate glycerophosphotransferase | N-Acetyl-beta-D-mannosaminyl-1,4-N-acetyl-D- glucosaminyldiphosphoundecaprenol + 45 CDPglycerol <-> 45 CMP + 45 proton + Prenol-45n teichoic acid | cytoplasm | - | unknown gene and g.27713.CDS.141 | -
Ethanolamine ammonia-lyase | Ethanolamine -> Acetaldehyde + Ammonium | cytoplasm | 4.3.1.7 | g.27713.CDS.2481 | -
glucosamine-1-phosphate N-acetyltransferase | Acetyl-CoA + D-Glucosamine 1-phosphate -> N-Acetyl-D-glucosamine 1-phosphate + Coenzyme A + proton | cytoplasm | 2.3.1.157 | - | -
phosphoglucosamine mutase | D-Glucosamine 1-phosphate <-> D-Glucosamine 6-phosphate | cytoplasm | 5.4.2.10 | 762968.3.3432_3.peg | -
DTDP-4-Dehydrorhamnose 3, 5-Epimerase | dTDP-4-dehydro-6-deoxy-alpha-D-glucose(2-) -> dTDP-4-dehydro-6-deoxy-L-mannose(2-) | cytoplasm | 5.1.3.13 | g.27713.CDS.3265 | -
myristoyl-lipoteichoic acid synthesis (n=24), linked, unsubstituted | 24 CDPglycerol + Diglucosyl-1,2 dimyristoylglycerol <-> 24 CMP + 24 proton + Myristoyllipoteichoic acid (n=24), linked, unsubstituted | cytoplasm | 2.7.8.12 | g.27713.CDS.141 | -
myristoyl-lipoteichoic acid synthesis (n=24), linked, N-acetylglucosamine substituted | Myristoyllipoteichoic acid (n=24), linked, unsubstituted + 24 UDP-N-acetyl-alpha-D-glucosamine(2-) <-> 24 proton + Myristoyllipoteichoic acid (n=24), linked, N-acetyl-D-glucosamine + 24 UDP | cytoplasm | 2.7.8.- | g.27713.CDS.1797 | -
palmitoyl-lipoteichoic acid synthesis (n=24), linked, unsubstituted | 24 CDPglycerol + Diglucosyl-1,2 dipalmitoylglycerol <-> 24 CMP + 24 proton + Palmitoyllipoteichoic acid (n=24), linked, unsubstituted | cytoplasm | 2.7.8.12 | g.27713.CDS.141 | -
palmitoyl-lipoteichoic acid synthesis (n=24), linked, N-acetylglucosamine substituted | Palmitoyllipoteichoic acid (n=24), linked, unsubstituted + 24 UDP-N-acetyl-alpha-D-glucosamine(2-) <-> 24 proton + Palmitoyllipoteichoic acid (n=24), linked, N-acetyl-D-glucosamine + 24 UDP | cytoplasm | 2.7.8.- | g.27713.CDS.1797 | -
stearoyl-lipoteichoic acid synthesis (n=24), linked, unsubstituted | 24 CDPglycerol + Diglucosyl-1,2 distearoylglycerol <-> 24 CMP + 24 proton + Stearoyllipoteichoic acid (n=24), linked, unsubstituted | cytoplasm | 2.7.8.12 | g.27713.CDS.141 | -
stearoyl-lipoteichoic acid synthesis (n=24), linked, N-acetylglucosamine substituted | Stearoyllipoteichoic acid (n=24), linked, unsubstituted + 24 UDP-N-acetyl-alpha-D-glucosamine(2-) <-> 24 proton + Stearoyllipoteichoic acid (n=24), linked, N-acetyl-D-glucosamine + 24 UDP | cytoplasm | 2.7.8.- | g.27713.CDS.1797 | -
anteisopentadecanoyl-lipoteichoic acid synthesis (n=24), linked, unsubstituted | 24 CDPglycerol + Diglucosyl-1,2 dianteisopentadecanoylglycerol <-> Anteisopentadecanoyllipoteichoic acid (n=24), linked, unsubstituted + 24 CMP + 24 proton | cytoplasm | 2.7.8.12 | g.27713.CDS.141 | -
anteisopentadecanoyl-lipoteichoic acid synthesis (n=24), linked, N-acetylglucosamine substituted | Anteisopentadecanoyllipoteichoic acid (n=24), linked, unsubstituted + 24 UDP-N-acetyl-alpha-D-glucosamine(2-) <-> Anteisopentadecanoyllipoteichoic acid (n=24), linked, N-acetyl-D-glucosamine + 24 proton + 24 UDP | cytoplasm | 2.7.8.- | g.27713.CDS.1797 | -
anteisoheptadecanoyl-lipoteichoic acid synthesis (n=24), linked, unsubstituted | 24 CDPglycerol + Diglucosyl-1,2 dianteisoheptadecanoylglycerol <-> Anteisoheptadecanoyllipoteichoic acid (n=24), linked, unsubstituted + 24 CMP + 24 proton | cytoplasm | 2.7.8.12 | g.27713.CDS.141 | -
anteisoheptadecanoyl-lipoteichoic acid synthesis (n=24), linked, N-acetylglucosamine substituted | Anteisoheptadecanoyllipoteichoic acid (n=24), linked, unsubstituted + 24 UDP-N-acetyl-alpha-D-glucosamine(2-) <-> Anteisoheptadecanoyllipoteichoic acid (n=24), linked, N-acetyl-D-glucosamine + 24 proton + 24 UDP | cytoplasm | 2.7.8.- | g.27713.CDS.1797 | -
isotetradecanoyl-lipoteichoic acid synthesis (n=24), linked, unsubstituted | 24 CDPglycerol + Diglucosyl-1,2 diisotetradecanoylglycerol <-> 24 CMP + 24 proton + Isotetradecanoyllipoteichoic acid (n=24), linked, unsubstituted | cytoplasm | 2.7.8.12 | g.27713.CDS.141 | -
isotetradecanoyl-lipoteichoic acid synthesis (n=24), linked, N-acetylglucosamine substituted | Isotetradecanoyllipoteichoic acid (n=24), linked, unsubstituted + 24 UDP-N-acetyl-alpha-D-glucosamine(2-) <-> 24 proton + Isotetradecanoyllipoteichoic acid (n=24), linked, N-acetyl-D-glucosamine + 24 UDP | cytoplasm | 2.7.8.- | g.27713.CDS.1797 | -
isopentadecanoyl-lipoteichoic acid synthesis (n=24), linked, unsubstituted | 24 CDPglycerol + Diglucosyl-1,2 diisopentadecanoylglycerol <-> 24 CMP + 24 proton + Isopentadecanoyllipoteichoic acid (n=24), linked, unsubstituted | cytoplasm | 2.7.8.12 | g.27713.CDS.141 | -
isopentadecanoyl-lipoteichoic acid synthesis (n=24), linked, N-acetylglucosamine substituted | Isopentadecanoyllipoteichoic acid (n=24), linked, unsubstituted + 24 UDP-N-acetyl-alpha-D-glucosamine(2-) <-> 24 proton + Isopentadecanoyllipoteichoic acid (n=24), linked, N-acetyl-D-glucosamine + 24 UDP | cytoplasm | 2.7.8.- | g.27713.CDS.1797 | -
isohexadecanoyl-lipoteichoic acid synthesis (n=24), linked, unsubstituted | 24 CDPglycerol + Diglucosyl-1,2 diisohexadecanoylglycerol <-> 24 CMP + 24 proton + Isohexadecanoyllipoteichoic acid (n=24), linked, unsubstituted | cytoplasm | 2.7.8.12 | g.27713.CDS.141 | -
isohexadecanoyl-lipoteichoic acid synthesis (n=24), linked, N-acetylglucosamine substituted | Isohexadecanoyllipoteichoic acid (n=24), linked, unsubstituted + 24 UDP-N-acetyl-alpha-D-glucosamine(2-) <-> 24 proton + Isohexadecanoyllipoteichoic acid (n=24), linked, N-acetyl-D-glucosamine + 24 UDP | cytoplasm | 2.7.8.- | g.27713.CDS.1797 | -
isoheptadecanoyl-lipoteichoic acid synthesis (n=24), linked, unsubstituted | 24 CDPglycerol + Diglucosyl-1,2 diisoheptadecanoylglycerol <-> 24 CMP + 24 proton + Isoheptadecanoyllipoteichoic acid (n=24), linked, unsubstituted | cytoplasm | 2.7.8.12 | g.27713.CDS.141 | -
isoheptadecanoyl-lipoteichoic acid synthesis (n=24), linked, N-acetylglucosamine substituted | Isoheptadecanoyllipoteichoic acid (n=24), linked, unsubstituted + 24 UDP-N-acetyl-alpha-D-glucosamine(2-) <-> 24 proton + Isoheptadecanoyllipoteichoic acid (n=24), linked, N-acetyl-D-glucosamine + 24 UDP | cytoplasm | 2.7.8.- | g.27713.CDS.1797 | -
teichuronic acid n=45 unlinked GalNAc-GlcA repeated | 45 UDP-N-acetyl-D-galactosamine(2-) + 45 UDP-D-glucuronate <-> 45 proton + teichuronic acid (GlcA + GalNac, 45 repeating unit) + 45 UDP + 45 UMP | cytoplasm | - | unknown genes and g.27713.CDS.1573 and unknown genes | -
UDP-N-acetylenolpyruvoylglucosamine reductase | proton + Nicotinamide adenine dinucleotide phosphate - reduced + UDP-N-acetyl-3-O-(1-carboxyvinyl)-D-glucosamine -> Nicotinamide adenine dinucleotide phosphate + UDP-N-acetylmuramate | cytoplasm | 1.1.1.158 | g.27713.CDS.2786 | -
UDP-N-acetylmuramoyl-L-alanine synthetase | L-alanine + ATP + UDP-N-acetylmuramate -> ADP + proton + hydrogenphosphate + UDP-N-acetylmuramoyl-L-alanine | cytoplasm | 6.3.2.8 | g.27713.CDS.164 | -
UDP-N-acetylmuramoyl-L-alanyl-D-glutamate synthetase | ATP + D-Glutamate + UDP-N-acetylmuramoyl-L-alanine -> ADP + proton + hydrogenphosphate + UDP-N-acetylmuramoyl-L-alanyl-D-glutamate | cytoplasm | 6.3.2.9 | g.27713.CDS.618 | -
UDP-N-acetylmuramoyl-L-alanyl-D-glutamyl-meso-2,6-diaminopimelate synthetase | meso-2,6-Diaminoheptanedioate + ATP + UDP-N-acetylmuramoyl-L-alanyl-D-glutamate -> ADP + proton + hydrogenphosphate + UDP-N-acetylmuramoyl-L-alanyl-D-gamma-glutamyl-meso-2,6-diaminopimelate | cytoplasm | 6.3.2.13 | g.27713.CDS.758 | -
UDP-N-acetylmuramoyl-L-alanyl-D-glutamyl-meso-2,6-diaminopimeloyl-D-alanyl-D-alanine synthetase | D-Alanyl-D-alanine + ATP + UDP-N-acetylmuramoyl-L-alanyl-D-gamma-glutamyl-meso-2,6-diaminopimelate -> ADP + proton + hydrogenphosphate + UDP-N-acetylmuramoyl-L-alanyl-D-glutamyl-meso-2,6-diaminopimeloyl-D-alanyl-D-alanine | cytoplasm | 6.3.2.15 | g.27713.CDS.745 or g.27713.CDS.2742 | -
phospho-N-acetylmuramoyl-pentapeptide-transferase (meso-2,6-diaminopimelate) | Undecaprenyl phosphate + UDP-N-acetylmuramoyl-L-alanyl-D-glutamyl-meso-2,6-diaminopimeloyl-D-alanyl-D-alanine -> Undecaprenyl-diphospho-N-acetylmuramoyl-L-alanyl-D-glutamyl-meso-2,6-diaminopimeloyl-D-alanyl-D-alanine + UMP | cytoplasm | 2.7.8.13 | g.27713.CDS.966 | -
UDP-N-acetylglucosamine-N-acetylmuramyl-(pentapeptide)pyrophosphoryl-undecaprenol N-acetylglucosamine transferase | UDP-N-acetyl-alpha-D-glucosamine(2-) + Undecaprenyl-diphospho-N-acetylmuramoyl-L-alanyl-D-glutamyl-meso-2,6-diaminopimeloyl-D-alanyl-D-alanine -> proton + Undecaprenyl-diphospho-N-acetylmuramoyl-(N-acetylglucosamine)-L-ala-D-glu-meso-2,6-diaminopimeloyl-D-ala-D-ala + UDP | cytoplasm | 2.4.1.227 | g.27713.CDS.88 | -
Peptidoglycan subunit synthesis | Peptidoglycan polymer (n-1 subunits) + proton + Undecaprenyl-diphospho-N-acetylmuramoyl-(N-acetylglucosamine)-L-ala-D-glu-meso-2,6-diaminopimeloyl-D-ala-D-ala -> Peptidoglycan polymer (n subunits) + Carbon dioxide + Undecaprenyl diphosphate | cytoplasm | - | g.27713.CDS.2356 | -
undecaprenyl-diphosphatase | Water + Undecaprenyl diphosphate -> proton + hydrogenphosphate + Undecaprenyl phosphate | cytoplasm | 3.6.1.27 | g.27713.CDS.1770 | -
UDP-N-acetylglucosamine:undecaprenylphosphate N-acetylglucosamine -1-phosphate transferase | UDP-N-acetyl-alpha-D-glucosamine(2-) + Undecaprenyl phosphate -> UMP + Undecaprenyl diphospho N-acetyl-glucosamine | cytoplasm | 2.7.8.33 | g.27713.CDS.1797 | -
phospho-N-acetylmuramoyl-pentapeptide-transferase (gamma-glutamate) | UDP-N-acetylmuramoyl-L-alanyl-gamma-D-glutamyl-L-lysyl-D-alanyl-D-alanine + Undecaprenyl phosphate -> Undecaprenyl-diphospho-N-acetylmuramoyl-L-alanyl-gamma-D-glutamyl-L-lysyl-D-alanyl-D-alanine + UMP | cytoplasm | 2.7.8.13 | g.27713.CDS.966 | -
UDP-N-acetylglucosamine-N-acetylmuramyl-(pentapeptide)pyrophosphoryl-undecaprenol N-acetylglucosamine transferase | Undecaprenyl-diphospho-N-acetylmuramoyl-L-alanyl-gamma-D-glutamyl-L-lysyl-D-alanyl-D-alanine + UDP-N-acetyl-alpha-D-glucosamine(2-) -> proton + Undecaprenyl-diphospho-N-acetylmuramoyl-(N-acetylglucosamine)-L-alanyl-gamma-D-glutamyl-L-lysyl-D-alanyl-D-alanine + UDP | cytoplasm | 2.4.1.227 | g.27713.CDS.88 | -
Undecaprenyl diphosphate synthase | Farnesyl diphosphate + 8 Isopentenyl diphosphate -> 8 Diphosphate + Undecaprenyl diphosphate | cytoplasm | 2.5.1.31 | g.27713.CDS.223 | -
URFGTT | 2-Octaprenyl-6-methoxy-1,4-benzoquinone + S-Adenosyl-L-methionine -> 2-Octaprenyl-3-methyl-6-methoxy-1,4-benzoquinone + S-Adenosyl-L-homocysteine + proton | cytoplasm | 2.1.1.- | 762968.3.2253_13.peg | -

Genes: g.27713.CDS.1797, g.27713.CDS.966, g.27713.CDS.141, g.27713.CDS.2481, g.27713.CDS.2356, 762968.3.3432_3.peg, g.27713.CDS.3265, g.27713.CDS.1573, g.27713.CDS.758, g.27713.CDS.88, g.27713.CDS.618, g.27713.CDS.164, g.27713.CDS.2786, g.27713.CDS.1770, g.27713.CDS.223, g.27713.CDS.745, g.27713.CDS.2742, 762968.3.2253_13.peg

Subsystem: Cell wall biosynthesis